Organism: Rhodomicrobium udaipurense. Proteins placed by automatic annotation (unreviewed entries).

Member: thymidylate synthase (EC 2.1.1.45). Genes: thyA (JDN41_07675, A0A8I1GEQ7)
  dUMP + (6R)-5,10-methylene-5,6,7,8-tetrahydrofolate = 7,8-dihydrofolate + dTMP [RHEA:12104]

Pathway: dTTP biosynthesis (pyrimidine metabolism) in Rhodomicrobium udaipurense.
